Pathway: Novobiocin biosynthesis - Haloferax volcanii SVX82
KEGG pathway hln00401
Organism: Haloferax volcanii SVX82 (Prokaryotes > Archaea > Methanobacteriota > Haloferax)
Genes are placed on KEGG's reference pathway by orthology. The organism may not use every step.
Class: Metabolism > Biosynthesis of other secondary metabolites

[Reactions]
  L-Tyrosine <=> 3-(4-Hydroxyphenyl)pyruvate. L-Tyrosine + 2-Oxoglutarate <=> 3-(4-Hydroxyphenyl)pyruvate + L-Glutamate (R00734, EC 2.6.1.1, 2.6.1.9). Catalysed by aspartate aminotransferase: aspb (SVXHx_0926), aspb2 (SVXHx_1553); histidinol-phosphate aminotransferase: hisc2 (SVXHx_1255).
  Prephenate => 3-(4-Hydroxyphenyl)pyruvate. Prephenate + NAD+ <=> 3-(4-Hydroxyphenyl)pyruvate + CO2 + NADH + H+ (R01728, EC 1.3.1.12). Catalysed by prephenate dehydrogenase: tyrA (SVXHx_1275).
